MapMan bin: Lipid metabolism > lipid degradation > glycerol metabolism > FAD-dependent glycerol-3-phosphate dehydrogenase
Species: Brassica oleracea
Database: MapMan bin assignment (PLAZA 5.0)
Identifier: 5.7.4.4
Parent bin: Lipid metabolism > lipid degradation > glycerol metabolism

Genes assigned to this bin (3):
- BolC1t05405H
- BolC5t34436H
- BolC6t40419H
